Solute transport > carrier-mediated transport > APC superfamily > AAAP family > amino acid transporter (ANT)
Manihot esculenta, MapMan bin assignment (MapMan store resource 540)

Identifier: 24.2.3.4.4
Parent bin: Solute transport > carrier-mediated transport > APC superfamily > AAAP family

Genes assigned to this bin (4):
- LOC110609516 (amino acid transporter AVT3B)
- LOC110609609 (amino acid transporter AVT3B)
- LOC110621782 (amino acid transporter ANT1)
- LOC110626343 (amino acid transporter AVT3B)
